Pathway: Vitamin B6 metabolism - Cryptococcus deuterogattii
KEGG pathway cdeu00750
Organism: Cryptococcus deuterogattii (Eukaryotes > Fungi > Basidiomycetes > Tremellomycetes)
Derived from the reference map by orthology, which does not show that the pathway is active here.
Class: Metabolism > Metabolism of cofactors and vitamins

[Reactions]
- 2-Oxo-3-hydroxy-4-phosphobutanoate <=> O-Phospho-4-hydroxy-L-threonine. O-Phospho-4-hydroxy-L-threonine + 2-Oxoglutarate <=> 2-Oxo-3-hydroxy-4-phosphobutanoate + L-Glutamate (R05085, EC 2.6.1.52). Catalysed by phosphoserine aminotransferase: CNBG_4453.
- Pyridoxine phosphate => Pyridoxal phosphate. Pyridoxine phosphate + Oxygen <=> Hydrogen peroxide + Pyridoxal phosphate (R00278, EC 1.4.3.5). Catalysed by pyridoxamine 5'-phosphate oxidase: CNBG_4417, CNBG_6016.
- D-Ribose 5-phosphate + D-Glyceraldehyde 3-phosphate + L-Glutamine => Pyridoxal phosphate. D-Ribose 5-phosphate + D-Glyceraldehyde 3-phosphate + L-Glutamine <=> Pyridoxal phosphate + L-Glutamate + 3 H2O + Orthophosphate (R10089, EC 4.3.3.6). Catalysed by pyridoxal 5'-phosphate synthase pdxS subunit: CNBG_3745; pyridoxal 5'-phosphate synthase pdxT subunit: CNBG_9332.
- O-Phospho-4-hydroxy-L-threonine => 4-Hydroxy-L-threonine. O-Phospho-4-hydroxy-L-threonine + H2O <=> 4-Hydroxy-L-threonine + Orthophosphate (R05086, EC 4.2.3.1). Catalysed by threonine synthase: CNBG_0018.
- Pyridoxine <=> Pyridoxal. Pyridoxine + NADP+ <=> Pyridoxal + NADPH + H+ (R01708, EC 1.1.1.65). Catalysed by pyridoxine 4-dehydrogenase: CNBG_0448, CNBG_4337.
- Pyridoxal => Pyridoxal phosphate. ATP + Pyridoxal <=> ADP + Pyridoxal phosphate (R00174, EC 2.7.1.35). Catalysed by pyridoxine kinase: CNBG_4498.
- Pyridoxal phosphate => Pyridoxal. Pyridoxal phosphate + H2O <=> Pyridoxal + Orthophosphate (R00173, EC 3.1.3.74). Catalysed by pyridoxal phosphate phosphatase PHOSPHO2: CNBG_2810.
- Pyridoxine <=> Pyridoxal. Pyridoxine + Oxygen <=> Pyridoxal + Hydrogen peroxide (R01711, EC 1.4.3.5). Catalysed by pyridoxamine 5'-phosphate oxidase: CNBG_4417, CNBG_6016.
- Pyridoxine => Pyridoxine phosphate. ATP + Pyridoxine <=> ADP + Pyridoxine phosphate (R01909, EC 2.7.1.35). Catalysed by pyridoxine kinase: CNBG_4498.
- Pyridoxine phosphate => Pyridoxine. Pyridoxine + Orthophosphate <=> Pyridoxine phosphate + H2O (R01911, EC 3.1.3.74). Catalysed by pyridoxal phosphate phosphatase PHOSPHO2: CNBG_2810.
- Pyridoxamine phosphate => Pyridoxal phosphate. Pyridoxamine phosphate + H2O + Oxygen <=> Pyridoxal phosphate + Ammonia + Hydrogen peroxide (R00277, EC 1.4.3.5). Catalysed by pyridoxamine 5'-phosphate oxidase: CNBG_4417, CNBG_6016.
- Pyridoxamine <=> Pyridoxal. Pyridoxamine + H2O + Oxygen <=> Pyridoxal + Ammonia + Hydrogen peroxide (R01710, EC 1.4.3.5). Catalysed by pyridoxamine 5'-phosphate oxidase: CNBG_4417, CNBG_6016.
- Pyridoxamine => Pyridoxamine phosphate. ATP + Pyridoxamine <=> ADP + Pyridoxamine phosphate (R02493, EC 2.7.1.35). Catalysed by pyridoxine kinase: CNBG_4498.
- Pyridoxamine phosphate => Pyridoxamine. Pyridoxamine + Orthophosphate <=> Pyridoxamine phosphate + H2O (R02494, EC 3.1.3.74). Catalysed by pyridoxal phosphate phosphatase PHOSPHO2: CNBG_2810.

[Modules complete in this genome]
- Pyridoxal phosphate biosynthesis, R5P + glyceraldehyde-3P + glutamine => pyridoxal-P (M00916)
